A KEGG organism pathway
Organism: Salipiger profundus (Prokaryotes > Bacteria > Alphaproteobacteria > Salipiger)
The steps and any description are KEGG's general ones. This genome's genes are matched to them by orthology.

Reaction sequence 1:
1. Tetrahydrofolate <=> 5,10-Methylenetetrahydrofolate. 5,10-Methylenetetrahydrofolate + Glycine + H2O <=> Tetrahydrofolate + L-Serine (R00945, EC 2.1.2.1). Catalysed by glycine hydroxymethyltransferase: Ga0080559_TMP3175.
2. 5,10-Methylenetetrahydrofolate <=> 5,10-Methenyltetrahydrofolate. 5,10-Methylenetetrahydrofolate + NADP+ <=> 5,10-Methenyltetrahydrofolate + NADPH (R01220, EC 1.5.1.5). Catalysed by methylenetetrahydrofolate dehydrogenase (NADP+) / methenyltetrahydrofolate cyclohydrolase: Ga0080559_TMP1515.
3. 5,10-Methenyltetrahydrofolate <=> 10-Formyltetrahydrofolate. 5,10-Methenyltetrahydrofolate + H2O <=> 10-Formyltetrahydrofolate + H+ (R01655, EC 3.5.4.9). Catalysed by methylenetetrahydrofolate dehydrogenase (NADP+) / methenyltetrahydrofolate cyclohydrolase: Ga0080559_TMP1515.
4. 10-Formyltetrahydrofolate <=> Tetrahydrofolate. Tetrahydrofolate + Formate + ATP <=> ADP + Orthophosphate + 10-Formyltetrahydrofolate (R00943, EC 6.3.4.3). Catalysed by formate--tetrahydrofolate ligase: Ga0080559_TMP1517.

Reaction sequence 2:
1. Choline => Betaine aldehyde. Choline + Acceptor <=> Betaine aldehyde + Reduced acceptor (R01025, EC 1.1.99.1). Catalysed by choline dehydrogenase: Ga0080559_TMP2121, Ga0080559_TMP4890.
2. Betaine aldehyde => Betaine. Betaine aldehyde + NAD+ + H2O <=> Betaine + NADH + 2 H+ (R02565, EC 1.2.1.8). Catalysed by betaine-aldehyde dehydrogenase: Ga0080559_TMP2120, Ga0080559_TMP5095. Alternatively: Betaine aldehyde + NADP+ + H2O <=> Betaine + NADPH + 2 H+ (R02566, EC 1.2.1.8). Catalysed by betaine-aldehyde dehydrogenase: Ga0080559_TMP2120, Ga0080559_TMP5095.

Reaction sequence 3 (genes listed for only part of it):
1. L-Methionine => S-Adenosyl-L-methionine. Orthophosphate + Diphosphate + S-Adenosyl-L-methionine <=> ATP + L-Methionine + H2O (R00177, EC 2.5.1.6). Catalysed by S-adenosylmethionine synthetase: Ga0080559_TMP677.
2. S-Adenosyl-L-methionine => S-Adenosyl-L-homocysteine. S-Adenosyl-L-methionine + DNA cytosine <=> S-Adenosyl-L-homocysteine + 5-Methylcytosine in DNA (R04858, EC 2.1.1.37). Catalysed by DNA (cytosine-5)-methyltransferase 1: Ga0080559_TMP1619, Ga0080559_TMP938.
3. S-Adenosyl-L-homocysteine => L-Homocysteine. S-Adenosyl-L-homocysteine + H2O <=> Adenosine + L-Homocysteine (R00192, EC 3.13.2.1). Catalysed by adenosylhomocysteinase: Ga0080559_TMP1962.
4. L-Serine + L-Homocysteine => L-Cystathionine. Reaction R01290. No gene is listed for this step.

Further reactions:
- 5-Methyltetrahydrofolate <=> Tetrahydrofolate. 5-Methyltetrahydrofolate + L-Homocysteine <=> Tetrahydrofolate + L-Methionine (R00946, EC 2.1.1.13). Catalysed by 5-methyltetrahydrofolate--homocysteine methyltransferase: Ga0080559_TMP2894, Ga0080559_TMP2895, Ga0080559_TMP4236, Ga0080559_TMP4237.
- Tetrahydrofolate <=> 5,10-Methylenetetrahydrofolate. [Protein]-S8-aminomethyldihydrolipoyllysine + Tetrahydrofolate <=> Dihydrolipoylprotein + 5,10-Methylenetetrahydrofolate + Ammonia (R04125, EC 2.1.2.10). Catalysed by glycine cleavage system T protein (aminomethyltransferase): Ga0080559_TMP1805, Ga0080559_TMP4887.
- 5,10-Methylenetetrahydrofolate <=> Tetrahydrofolate. 5,10-Methylenetetrahydrofolate + dUMP + NADPH + H+ <=> Tetrahydrofolate + dTMP + NADP+ (R06613, EC 2.1.1.148). Catalysed by thymidylate synthase (FAD): Ga0080559_TMP958.
- 5,10-Methylenetetrahydrofolate => 5-Methyltetrahydrofolate. 5-Methyltetrahydrofolate + NAD+ <=> 5,10-Methylenetetrahydrofolate + NADH + H+ (R07168, EC 1.5.1.54). Catalysed by methylenetetrahydrofolate reductase (NADH): Ga0080559_TMP4032, Ga0080559_TMP4234.
- 5,10-Methenyltetrahydrofolate => Folinic acid. Folinic acid <=> 5,10-Methenyltetrahydrofolate + H2O (R02300, EC 2.1.2.10). Catalysed by glycine cleavage system T protein (aminomethyltransferase): Ga0080559_TMP1805, Ga0080559_TMP4887.
- Folinic acid => 5,10-Methenyltetrahydrofolate. ATP + Folinic acid + H+ <=> ADP + Orthophosphate + 5,10-Methenyltetrahydrofolate (R02301, EC 6.3.3.2). Catalysed by 5-formyltetrahydrofolate cyclo-ligase: Ga0080559_TMP561.
- 5,10-Methenyltetrahydrofolate => Tetrahydrofolate. 5'-Phosphoribosylglycinamide + 5,10-Methenyltetrahydrofolate + H2O <=> 5'-Phosphoribosyl-N-formylglycinamide + Tetrahydrofolate (R04326, EC 2.1.2.2). Catalysed by phosphoribosylglycinamide formyltransferase 1: Ga0080559_TMP3798.
- 10-Formyltetrahydrofolate => Tetrahydrofolate. 10-Formyltetrahydrofolate + H2O <=> Formate + Tetrahydrofolate (R00944, EC 3.5.1.10). Catalysed by formyltetrahydrofolate deformylase: Ga0080559_TMP4875.
- 10-Formyltetrahydrofolate <=> Tetrahydrofolate. 10-Formyltetrahydrofolate + 5'-Phosphoribosylglycinamide <=> Tetrahydrofolate + 5'-Phosphoribosyl-N-formylglycinamide (R04325, EC 2.1.2.2). Catalysed by phosphoribosylglycinamide formyltransferase 1: Ga0080559_TMP3798.
- 10-Formyltetrahydrofolate <=> Tetrahydrofolate. 10-Formyltetrahydrofolate + 1-(5'-Phosphoribosyl)-5-amino-4-imidazolecarboxamide <=> Tetrahydrofolate + 1-(5'-Phosphoribosyl)-5-formamido-4-imidazolecarboxamide (R04560, EC 2.1.2.3). Catalysed by phosphoribosylaminoimidazolecarboxamide formyltransferase / IMP cyclohydrolase: Ga0080559_TMP652.

Other genes on the map:
- Ga0080559_TMP1803: glycine dehydrogenase [K00281; EC 1.4.4.2]
- Ga0080559_TMP1150: dihydrolipoamide dehydrogenase [K00382; EC 1.8.1.4]
- Ga0080559_TMP1691: dihydrolipoamide dehydrogenase [K00382; EC 1.8.1.4]
- Ga0080559_TMP4733: dihydrolipoamide dehydrogenase [K00382; EC 1.8.1.4]
- Ga0080559_TMP1804: glycine cleavage system H protein [K02437]

This pathway is One carbon pool by folate - Salipiger profundus.
KEGG pathway tpro00670
Class: Metabolism > Metabolism of cofactors and vitamins

Modules complete in this genome:
- C1-unit interconversion, prokaryotes (M00140)
- Betaine biosynthesis, choline => betaine (M00555)
- Glycine cleavage system (M00621)
